# Butanoate metabolism - Peribacillus psychrosaccharolyticus
KEGG pathway ppsr00650
Organism: Peribacillus psychrosaccharolyticus (Prokaryotes > Bacteria > Bacilli > Peribacillus)
Projected from a reference pathway through KEGG orthologs, so not all of it need apply to this organism.
Class: Metabolism > Carbohydrate metabolism

Reactions:
* Acetyl-CoA <=> Acetoacetyl-CoA. 2 Acetyl-CoA <=> CoA + Acetoacetyl-CoA (R00238, EC 2.3.1.9). Catalysed by acetyl-CoA C-acetyltransferase: I6J18_04675, I6J18_06105, I6J18_15440.
* (S)-3-Hydroxy-3-methylglutaryl-CoA => Acetoacetate + Acetyl-CoA. (S)-3-Hydroxy-3-methylglutaryl-CoA <=> Acetyl-CoA + Acetoacetate (R01360, EC 4.1.3.4). Catalysed by hydroxymethylglutaryl-CoA lyase: I6J18_05555.
* Succinate semialdehyde => Succinate. Succinate semialdehyde + NAD+ + H2O <=> Succinate + NADH + H+ (R00713, EC 1.2.1.16). Catalysed by succinate-semialdehyde dehydrogenase / glutarate-semialdehyde dehydrogenase: I6J18_11675.
* Succinate semialdehyde => Succinate. Succinate semialdehyde + NADP+ + H2O <=> Succinate + NADPH + H+ (R00714, EC 1.2.1.16, 1.2.1.79). Catalysed by succinate-semialdehyde dehydrogenase / glutarate-semialdehyde dehydrogenase: I6J18_11675.
* Acetoacetyl-CoA <=> Acetoacetate. Acetoacetyl-CoA + Acetate <=> Acetoacetate + Acetyl-CoA (R01359, EC 2.8.3.8). Catalysed by acetate CoA/acetoacetate CoA-transferase alpha subunit: I6J18_22295; acetate CoA/acetoacetate CoA-transferase beta subunit: I6J18_22300.
* Succinate <=> Fumarate. Quinone + Succinate <=> Hydroquinone + Fumarate (R02164, EC 1.3.5.1). Catalysed by succinate dehydrogenase flavoprotein subunit: sdhA (I6J18_18840); succinate dehydrogenase iron-sulfur subunit: sdhB (I6J18_18845); succinate dehydrogenase cytochrome b subunit: I6J18_18835.
* Pyruvate => Acetyl-CoA. Acetyl-CoA + Formate <=> CoA + Pyruvate (R00212, EC 2.3.1.54). Catalysed by formate C-acetyltransferase: pflB (I6J18_11385).
* Pyruvate => (S)-2-Acetolactate. (S)-2-Acetolactate + CO2 <=> 2 Pyruvate (R00226, EC 2.2.1.6). Catalysed by acetolactate synthase I/II/III large subunit: ilvB (I6J18_18950); acetolactate synthase I/III small subunit: ilvN (I6J18_18955).
* (R)-Acetoin <=> (R,R)-Butane-2,3-diol. (R,R)-Butane-2,3-diol + NAD+ <=> (R)-Acetoin + NADH + H+ (R02946, EC 1.1.1.4). Catalysed by (R,R)-butanediol dehydrogenase / meso-butanediol dehydrogenase / diacetyl reductase: I6J18_02410.
* Diacetyl => (R)-Acetoin. (R)-Acetoin + NAD+ <=> Diacetyl + NADH + H+ (R02855, EC 1.1.1.303). Catalysed by (R,R)-butanediol dehydrogenase / meso-butanediol dehydrogenase / diacetyl reductase: I6J18_02410.
* Pyruvate => Acetyl-CoA. 2 Reduced ferredoxin + Acetyl-CoA + CO2 + 2 H+ <=> 2 Oxidized ferredoxin + Pyruvate + CoA (R01196, EC 1.2.7.11). Catalysed by 2-oxoglutarate/2-oxoacid ferredoxin oxidoreductase subunit alpha: I6J18_06210; 2-oxoglutarate/2-oxoacid ferredoxin oxidoreductase subunit beta: I6J18_06205.
* Butanal => Butanoyl-CoA. Butanal + CoA + NAD+ <=> Butanoyl-CoA + NADH + H+ (R01172, EC 1.2.1.10). Catalysed by acetaldehyde dehydrogenase / alcohol dehydrogenase: adhE (I6J18_17585).
* Butanoyl-CoA => Crotonoyl-CoA. Butanoyl-CoA + FAD <=> FADH2 + Crotonoyl-CoA (R01175, EC 1.3.8.1). Catalysed by butyryl-CoA dehydrogenase: I6J18_15455.
* Butanoyl-CoA <=> Butanoic acid. Butanoyl-CoA + Acetate <=> Butanoic acid + Acetyl-CoA (R01179, EC 2.8.3.8). Catalysed by acetate CoA/acetoacetate CoA-transferase alpha subunit: I6J18_22295; acetate CoA/acetoacetate CoA-transferase beta subunit: I6J18_22300.
* Crotonoyl-CoA <=> (S)-3-Hydroxybutanoyl-CoA. (S)-3-Hydroxybutanoyl-CoA <=> Crotonoyl-CoA + H2O (R03026, EC 4.2.1.150). Catalysed by short-chain-enoyl-CoA hydratase: I6J18_05550, I6J18_09890.
* (S)-3-Hydroxybutanoyl-CoA <=> Acetoacetyl-CoA. (S)-3-Hydroxybutanoyl-CoA + NAD+ <=> Acetoacetyl-CoA + NADH + H+ (R01975, EC 1.1.1.35). Catalysed by 3-hydroxyacyl-CoA dehydrogenase: I6J18_16805.
* (S)-3-Hydroxybutanoyl-CoA <=> Acetoacetyl-CoA. (S)-3-Hydroxybutanoyl-CoA + NADP+ <=> Acetoacetyl-CoA + NADPH + H+ (R01976, EC 1.1.1.157). Catalysed by 3-hydroxybutyryl-CoA dehydrogenase: I6J18_11175, I6J18_15445.
* (R)-3-Hydroxybutanoyl-CoA <=> Crotonoyl-CoA. (R)-3-Hydroxybutanoyl-CoA <=> Crotonoyl-CoA + H2O (R03027, EC 4.2.1.55). Catalysed by 3-hydroxybutyryl-CoA dehydratase: I6J18_04630, I6J18_04650.
* 4-Hydroxybutanoic acid <=> 4-Hydroxybutyryl-CoA. 4-Hydroxybutanoic acid + Acetyl-CoA <=> 4-Hydroxybutyryl-CoA + Acetate (R05336, EC 2.8.3.-). Catalysed by 4-hydroxybutyrate CoA-transferase: I6J18_06100.
* Succinyl-CoA <=> Succinate. Succinyl-CoA + Acetate <=> Acetyl-CoA + Succinate (R10343, EC 2.8.3.18). Catalysed by succinyl-CoA:acetate CoA-transferase: I6J18_11695.
* meso-2,3-Butanediol <=> (S)-Acetoin. meso-2,3-Butanediol + NAD+ <=> (S)-Acetoin + NADH + H+ (R10504, EC 1.1.1.-). Catalysed by (R,R)-butanediol dehydrogenase / meso-butanediol dehydrogenase / diacetyl reductase: I6J18_02410.
